Clusters of the STRING functional association network
Organism: Chara braunii

Mixed, incl. CCT motif, and Ubiquitin specific protease, conserved site: CBR_g32235, CBR_g3467, CBR_g12532, CBR_g34735, CBR_g50325, CBR_g66814, CBR_g4083, CBR_g16806, CBR_g20064, CBR_g21302, CBR_g23534, CBR_g26455, CBR_g28670, CBR_g30089, CBR_g30571, CBR_g37305, CBR_g37854, CBR_g40491, CBR_g42082, CBR_g45962, CBR_g51017
Mixed, incl. CCT motif, and Ubiquitin specific protease, conserved site: CBR_g32235, CBR_g12532, CBR_g34735, CBR_g66814, CBR_g4083, CBR_g16806, CBR_g20064, CBR_g21302, CBR_g23534, CBR_g26455, CBR_g28670, CBR_g30089, CBR_g37305, CBR_g37854, CBR_g51017
CCT motif, and Thiol protease: CBR_g20064, CBR_g21302, CBR_g23534, CBR_g26455, CBR_g37305, CBR_g51017
Mixed, incl. Zinc finger protein CONSTANS-like, and Cilia- and flagella-associated protein 61: CBR_g32235, CBR_g12532, CBR_g66814, CBR_g4083, CBR_g37854
Tuberculosis, and Transcription factor CBF/NF-Y/archaeal histone domain: CBR_g30333, CBR_g8315, CBR_g34951, CBR_g39043, CBR_g39040
Mixed, incl. trans-Golgi Network Vesicle Budding, and DDE transposase sub-family: CBR_g79615, CBR_g54813, CBR_g8614, CBR_g23197, CBR_g23217, CBR_g30787, CBR_g38613, CBR_g38601, CBR_g40235, CBR_g45700, CBR_g49984, CBR_g51946, CBR_g66781, CBR_g2850, CBR_g8082, CBR_g8548, CBR_g8525, CBR_g8941, CBR_g10765, CBR_g12905, CBR_g16112, CBR_g16133, CBR_g16942, CBR_g17650, CBR_g17786, CBR_g18859, CBR_g19338, CBR_g19636, CBR_g19978, CBR_g19897, CBR_g20224, CBR_g20271, CBR_g23304, CBR_g31325, CBR_g31510, CBR_g34205, CBR_g37090, CBR_g37205, CBR_g38246, CBR_g39337, CBR_g39431, CBR_g40731, CBR_g40807, CBR_g44388, CBR_g44573, CBR_g44486, CBR_g45331, CBR_g45823, CBR_g46803, CBR_g48851, CBR_g48774, CBR_g48930, CBR_g50221, CBR_g50605, CBR_g51014, CBR_g51269, CBR_g54028, CBR_g56091
Mixed, incl. trans-Golgi Network Vesicle Budding, and DDE transposase sub-family: CBR_g79615, CBR_g8614, CBR_g23197, CBR_g23217, CBR_g30787, CBR_g38613, CBR_g38601, CBR_g40235, CBR_g45700, CBR_g49984, CBR_g66781, CBR_g2850, CBR_g8082, CBR_g8548, CBR_g8525, CBR_g8941, CBR_g10765, CBR_g12905, CBR_g16112, CBR_g16942, CBR_g17650, CBR_g17786, CBR_g18859, CBR_g19338, CBR_g19636, CBR_g19978, CBR_g19897, CBR_g20224, CBR_g20271, CBR_g23304, CBR_g31325, CBR_g31510, CBR_g34205, CBR_g37205, CBR_g38246, CBR_g39431, CBR_g40731, CBR_g40807, CBR_g44388, CBR_g44573, CBR_g44486, CBR_g45331, CBR_g45823, CBR_g46803, CBR_g48851, CBR_g48774, CBR_g48930, CBR_g50221, CBR_g50605, CBR_g51014, CBR_g51269, CBR_g54028, CBR_g56091
Mixed, incl. trans-Golgi Network Vesicle Budding, and DDE transposase sub-family: CBR_g79615, CBR_g8614, CBR_g23197, CBR_g23217, CBR_g30787, CBR_g38613, CBR_g38601, CBR_g40235, CBR_g45700, CBR_g49984, CBR_g66781, CBR_g2850, CBR_g8082, CBR_g8548, CBR_g8525, CBR_g8941, CBR_g10765, CBR_g12905, CBR_g16112, CBR_g16942, CBR_g17650, CBR_g17786, CBR_g18859, CBR_g19338, CBR_g19636, CBR_g19978, CBR_g19897, CBR_g20224, CBR_g20271, CBR_g31325, CBR_g31510, CBR_g34205, CBR_g37205, CBR_g38246, CBR_g39431, CBR_g40731, CBR_g40807, CBR_g44388, CBR_g44486, CBR_g45331, CBR_g46803, CBR_g48774, CBR_g48930, CBR_g50605, CBR_g51014, CBR_g51269, CBR_g56091
Mixed, incl. DDE transposase sub-family, and trans-Golgi Network Vesicle Budding: CBR_g79615, CBR_g8614, CBR_g23197, CBR_g23217, CBR_g38613, CBR_g38601, CBR_g40235, CBR_g45700, CBR_g66781, CBR_g2850, CBR_g8548, CBR_g8525, CBR_g8941, CBR_g10765, CBR_g12905, CBR_g16112, CBR_g16942, CBR_g17650, CBR_g17786, CBR_g19338, CBR_g19636, CBR_g19978, CBR_g20224, CBR_g20271, CBR_g31510, CBR_g34205, CBR_g37205, CBR_g38246, CBR_g40731, CBR_g40807, CBR_g44388, CBR_g44486, CBR_g45331, CBR_g46803, CBR_g48774, CBR_g48930, CBR_g50605, CBR_g56091
Mixed, incl. DDE transposase sub-family, and trans-Golgi Network Vesicle Budding: CBR_g8614, CBR_g23197, CBR_g23217, CBR_g38601, CBR_g40235, CBR_g45700, CBR_g66781, CBR_g2850, CBR_g8548, CBR_g8525, CBR_g8941, CBR_g12905, CBR_g16112, CBR_g16942, CBR_g17650, CBR_g17786, CBR_g19338, CBR_g19636, CBR_g19978, CBR_g20224, CBR_g20271, CBR_g34205, CBR_g37205, CBR_g38246, CBR_g40731, CBR_g40807, CBR_g44388, CBR_g44486, CBR_g45331, CBR_g46803, CBR_g48774, CBR_g50605, CBR_g56091
Mixed, incl. DDE transposase sub-family, and trans-Golgi Network Vesicle Budding: CBR_g8614, CBR_g38601, CBR_g40235, CBR_g66781, CBR_g8548, CBR_g8941, CBR_g12905, CBR_g16112, CBR_g16942, CBR_g17650, CBR_g17786, CBR_g19338, CBR_g19636, CBR_g19978, CBR_g20224, CBR_g20271, CBR_g34205, CBR_g37205, CBR_g38246, CBR_g40807, CBR_g44388, CBR_g44486, CBR_g45331, CBR_g46803, CBR_g48774, CBR_g50605, CBR_g56091
Mixed, incl. DDE transposase sub-family, and trans-Golgi Network Vesicle Budding: CBR_g8614, CBR_g38601, CBR_g40235, CBR_g66781, CBR_g8548, CBR_g12905, CBR_g19636, CBR_g19978, CBR_g20224, CBR_g20271, CBR_g34205, CBR_g37205, CBR_g38246, CBR_g40807, CBR_g44388, CBR_g44486, CBR_g45331, CBR_g46803, CBR_g48774, CBR_g50605, CBR_g56091
Mixed, incl. Zinc finger, PMZ-type, and DDE transposase sub-family: CBR_g8614, CBR_g38601, CBR_g40235, CBR_g66781, CBR_g8548, CBR_g12905, CBR_g19636, CBR_g19978, CBR_g20224, CBR_g34205, CBR_g37205, CBR_g38246, CBR_g40807, CBR_g44388, CBR_g44486
Mixed, incl. DDE transposase sub-family, and trans-Golgi Network Vesicle Budding: CBR_g8614, CBR_g66781, CBR_g8548, CBR_g19978, CBR_g20224, CBR_g37205, CBR_g38246, CBR_g40807
Mixed, incl. Zinc finger, PMZ-type, and trans-Golgi Network Vesicle Budding: CBR_g38601, CBR_g40235, CBR_g12905, CBR_g19636, CBR_g34205, CBR_g44388, CBR_g44486
Mixed, incl. trans-Golgi Network Vesicle Budding, and DNA binding domain with preference for A/T rich regions: CBR_g18859, CBR_g19897, CBR_g31325, CBR_g39431, CBR_g51269
GTP hydrolysis and joining of the 60S ribosomal subunit: CBR_g38474, CBR_g422, CBR_g16041, CBR_g21828, CBR_g21835, CBR_g29937, CBR_g31251, CBR_g39666, CBR_g49988, CBR_g72634, CBR_g78845, CBR_g74640, CBR_g878, CBR_g2812, CBR_g3656, CBR_g4803, CBR_g6399, CBR_g8034, CBR_g8281, CBR_g8278, CBR_g8884, CBR_g11064, CBR_g12214, CBR_g12241, CBR_g16949, CBR_g17699, CBR_g17958, CBR_g19668, CBR_g19680, CbrRPL6, CBR_g20184, CBR_g21131, CBR_g22973, CBR_g23412, CBR_g25861, CBR_g25964, CBR_g26033, CBR_g26337, CBR_g26483, CBR_g29661, CBR_g30263, CBR_g31778, CBR_g36330, CBR_g36631, CBR_g36894, CBR_g38159, CBR_g38138, CBR_g38690, CBR_g40359, CBR_g45457, CBR_g48936, CBR_g49765, CBR_g50118, CBR_g50796, CBR_g51417, CBR_g52408, CBR_g59821
GTP hydrolysis and joining of the 60S ribosomal subunit: CBR_g422, CBR_g16041, CBR_g21828, CBR_g21835, CBR_g29937, CBR_g31251, CBR_g39666, CBR_g49988, CBR_g78845, CBR_g74640, CBR_g878, CBR_g2812, CBR_g3656, CBR_g4803, CBR_g6399, CBR_g8281, CBR_g8278, CBR_g8884, CBR_g11064, CBR_g12241, CBR_g16949, CBR_g17699, CBR_g17958, CBR_g19668, CBR_g19680, CbrRPL6, CBR_g20184, CBR_g21131, CBR_g22973, CBR_g25861, CBR_g25964, CBR_g26033, CBR_g26337, CBR_g26483, CBR_g29661, CBR_g30263, CBR_g31778, CBR_g36330, CBR_g36631, CBR_g36894, CBR_g38159, CBR_g38138, CBR_g38690, CBR_g40359, CBR_g45457, CBR_g48936, CBR_g49765, CBR_g50118, CBR_g50796, CBR_g51417, CBR_g52408, CBR_g59821
GTP hydrolysis and joining of the 60S ribosomal subunit: CBR_g422, CBR_g16041, CBR_g21828, CBR_g21835, CBR_g29937, CBR_g31251, CBR_g39666, CBR_g49988, CBR_g74640, CBR_g2812, CBR_g3656, CBR_g4803, CBR_g6399, CBR_g8278, CBR_g16949, CBR_g17699, CBR_g19668, CBR_g19680, CbrRPL6, CBR_g20184, CBR_g21131, CBR_g22973, CBR_g25861, CBR_g25964, CBR_g26033, CBR_g26337, CBR_g26483, CBR_g29661, CBR_g30263, CBR_g31778, CBR_g36330, CBR_g36631, CBR_g36894, CBR_g38159, CBR_g38138, CBR_g38690, CBR_g40359, CBR_g45457, CBR_g49765, CBR_g50118, CBR_g51417, CBR_g52408, CBR_g59821
GTP hydrolysis and joining of the 60S ribosomal subunit: CBR_g422, CBR_g16041, CBR_g21828, CBR_g21835, CBR_g29937, CBR_g31251, CBR_g39666, CBR_g49988, CBR_g74640, CBR_g2812, CBR_g3656, CBR_g4803, CBR_g6399, CBR_g8278, CBR_g16949, CBR_g17699, CBR_g19668, CbrRPL6, CBR_g20184, CBR_g21131, CBR_g22973, CBR_g25861, CBR_g25964, CBR_g26033, CBR_g26337, CBR_g26483, CBR_g29661, CBR_g30263, CBR_g31778, CBR_g36631, CBR_g36894, CBR_g38159, CBR_g38138, CBR_g40359, CBR_g45457, CBR_g49765, CBR_g51417, CBR_g52408
Cytosolic ribosome: CBR_g422, CBR_g16041, CBR_g21828, CBR_g21835, CBR_g29937, CBR_g31251, CBR_g39666, CBR_g49988, CBR_g74640, CBR_g2812, CBR_g3656, CBR_g4803, CBR_g6399, CBR_g8278, CBR_g16949, CBR_g17699, CBR_g19668, CbrRPL6, CBR_g21131, CBR_g22973, CBR_g25861, CBR_g25964, CBR_g26033, CBR_g26337, CBR_g26483, CBR_g29661, CBR_g31778, CBR_g36631, CBR_g36894, CBR_g38159, CBR_g38138, CBR_g45457, CBR_g52408
GTP hydrolysis and joining of the 60S ribosomal subunit: CBR_g422, CBR_g16041, CBR_g21835, CBR_g29937, CBR_g31251, CBR_g39666, CBR_g49988, CBR_g2812, CBR_g3656, CBR_g4803, CBR_g6399, CBR_g8278, CBR_g16949, CBR_g17699, CbrRPL6, CBR_g21131, CBR_g22973, CBR_g25861, CBR_g25964, CBR_g26033, CBR_g26337, CBR_g26483, CBR_g29661, CBR_g36631, CBR_g36894, CBR_g38159, CBR_g38138, CBR_g52408
Cytosolic small ribosomal subunit, and Cytosolic large ribosomal subunit: CBR_g422, CBR_g16041, CBR_g21835, CBR_g31251, CBR_g39666, CBR_g49988, CBR_g2812, CBR_g3656, CBR_g4803, CBR_g6399, CBR_g17699, CBR_g25861, CBR_g25964, CBR_g26033, CBR_g26483, CBR_g38159, CBR_g38138
Cytosolic large ribosomal subunit: CBR_g29937, CBR_g8278, CBR_g16949, CbrRPL6, CBR_g21131, CBR_g22973, CBR_g26337, CBR_g29661, CBR_g36631, CBR_g36894, CBR_g52408
Mixed, incl. Plectin/S10 domain, and Ribosomal protein S19: CBR_g878, CBR_g8884, CBR_g11064, CBR_g12241, CBR_g17958
Cytosolic large ribosomal subunit: CBR_g29936, CBR_g30846, CBR_g31253, CBR_g36905, CBR_g39257, CBR_g84841, CBR_g3699, CBR_g6374, CBR_g26170, CBR_g36293, CBR_g44545, CBR_g46852, CBR_g50044
Mixed, incl. Ribosomal_L31e, and Ribosomal protein L38e: CBR_g31253, CBR_g39257, CBR_g3699, CBR_g6374, CBR_g26170
Mixed, incl. Ribosomal protein L35A, and Ribosomal protein L18e: CBR_g29936, CBR_g36905, CBR_g44545, CBR_g46852, CBR_g50044
Cytosolic small ribosomal subunit, and Ribosomal protein S5/S7: CBR_g24283, CBR_g5657, CBR_g22318, CBR_g28482, CBR_g32357, CBR_g40516, CBR_g40843, CBR_g52331, CBR_g1214, CBR_g19626, CBR_g20003, CBR_g33913, CBR_g34154, CBR_g40396, CBR_g52047
Cytosolic small ribosomal subunit: CBR_g24283, CBR_g5657, CBR_g22318, CBR_g40516, CBR_g52331, CBR_g1214, CBR_g19626, CBR_g20003, CBR_g40396, CBR_g52047
Mixed, incl. Ribosomal protein S10, and Ribosomal protein S2, flavodoxin-like domain superfamily: CBR_g5657, CBR_g22318, CBR_g20003, CBR_g40396, CBR_g52047
Mixed, incl. rRNA binding, and Translation elongation factor activity: EFTS, CBR_g21848, CBR_g21850, CBR_g28520, CBR_g38598, CBR_g40529, CBR_g44333, CBR_g74659, CBR_g88534, CBR_g2871, CBR_g2974, CBR_g3077, CBR_g3979, CBR_g6325, CBR_g6324, CBR_g6495, CBR_g8145, CBR_g8903, CBR_g8929, CBR_g16829, CBR_g17149, CBR_g17093, CBR_g17597, CBR_g18728, CBR_g19308, CBR_g19640, CBR_g21235, CBR_g23072, CBR_g23086, CBR_g23337, CBR_g23410, CBR_g23715, CBR_g26330, CBR_g27892, CBR_g28648, CBR_g28818, CBR_g29438, CBR_g30099, CBR_g32465, CBR_g34615, CBR_g36656, CBR_g37184, CBR_g37836, CBR_g40470, CBR_g40797, CBR_g41367, CBR_g41408, CBR_g41806, CBR_g46434, EFTS-2, CBR_g49054, CBR_g49550, CBR_g51380, CBR_g52135, CBR_g53556, CBR_g55230, CBR_g59428
Mixed, incl. rRNA binding, and Organellar ribosome: CBR_g21848, CBR_g21850, CBR_g28520, CBR_g38598, CBR_g40529, CBR_g44333, CBR_g74659, CBR_g88534, CBR_g2871, CBR_g2974, CBR_g3077, CBR_g3979, CBR_g6324, CBR_g6495, CBR_g8145, CBR_g8903, CBR_g8929, CBR_g16829, CBR_g17149, CBR_g17597, CBR_g18728, CBR_g19308, CBR_g19640, CBR_g21235, CBR_g23072, CBR_g23086, CBR_g23337, CBR_g23410, CBR_g23715, CBR_g26330, CBR_g27892, CBR_g28648, CBR_g28818, CBR_g29438, CBR_g30099, CBR_g32465, CBR_g34615, CBR_g36656, CBR_g37184, CBR_g37836, CBR_g40797, CBR_g41367, CBR_g41408, CBR_g41806, CBR_g46434, EFTS-2, CBR_g49054, CBR_g49550, CBR_g51380, CBR_g52135, CBR_g55230, CBR_g59428
Mixed, incl. rRNA binding, and Mitochondrial ribosome: CBR_g21848, CBR_g21850, CBR_g28520, CBR_g38598, CBR_g40529, CBR_g44333, CBR_g74659, CBR_g88534, CBR_g2871, CBR_g2974, CBR_g3077, CBR_g3979, CBR_g6324, CBR_g6495, CBR_g8145, CBR_g8903, CBR_g16829, CBR_g17149, CBR_g17597, CBR_g18728, CBR_g19308, CBR_g19640, CBR_g21235, CBR_g23072, CBR_g23086, CBR_g23337, CBR_g23410, CBR_g23715, CBR_g27892, CBR_g28648, CBR_g29438, CBR_g30099, CBR_g32465, CBR_g34615, CBR_g36656, CBR_g37184, CBR_g37836, CBR_g40797, CBR_g41367, CBR_g41408, CBR_g49054, CBR_g49550, CBR_g51380, CBR_g52135, CBR_g55230, CBR_g59428
rRNA binding, and Mitochondrial ribosome: CBR_g21848, CBR_g28520, CBR_g38598, CBR_g40529, CBR_g44333, CBR_g74659, CBR_g88534, CBR_g2871, CBR_g2974, CBR_g3979, CBR_g6324, CBR_g6495, CBR_g8145, CBR_g8903, CBR_g16829, CBR_g17149, CBR_g17597, CBR_g18728, CBR_g19308, CBR_g19640, CBR_g21235, CBR_g23072, CBR_g23086, CBR_g23337, CBR_g23410, CBR_g23715, CBR_g27892, CBR_g28648, CBR_g30099, CBR_g32465, CBR_g36656, CBR_g37184, CBR_g37836, CBR_g40797, CBR_g41367, CBR_g41408, CBR_g49054, CBR_g51380, CBR_g52135, CBR_g55230, CBR_g59428
rRNA binding, and Mitochondrial ribosome: CBR_g21848, CBR_g28520, CBR_g38598, CBR_g40529, CBR_g44333, CBR_g88534, CBR_g2871, CBR_g2974, CBR_g3979, CBR_g6324, CBR_g6495, CBR_g8145, CBR_g8903, CBR_g17149, CBR_g17597, CBR_g18728, CBR_g19308, CBR_g19640, CBR_g21235, CBR_g23086, CBR_g23337, CBR_g23410, CBR_g23715, CBR_g27892, CBR_g30099, CBR_g37184, CBR_g37836, CBR_g40797, CBR_g41367, CBR_g41408, CBR_g49054, CBR_g51380, CBR_g52135, CBR_g55230
rRNA binding, and Mitochondrial ribosome: CBR_g21848, CBR_g28520, CBR_g38598, CBR_g40529, CBR_g44333, CBR_g2871, CBR_g2974, CBR_g3979, CBR_g6324, CBR_g6495, CBR_g8145, CBR_g8903, CBR_g17149, CBR_g17597, CBR_g18728, CBR_g19308, CBR_g19640, CBR_g21235, CBR_g23086, CBR_g23337, CBR_g23715, CBR_g30099, CBR_g37184, CBR_g41367, CBR_g41408, CBR_g49054, CBR_g51380, CBR_g52135, CBR_g55230
Structural constituent of ribosome: CBR_g21848, CBR_g40529, CBR_g44333, CBR_g2871, CBR_g2974, CBR_g3979, CBR_g6324, CBR_g6495, CBR_g8145, CBR_g8903, CBR_g17597, CBR_g19308, CBR_g19640, CBR_g21235, CBR_g23086, CBR_g23715, CBR_g37184, CBR_g41367, CBR_g41408, CBR_g49054, CBR_g51380, CBR_g52135, CBR_g55230
Mixed, incl. L28p-like, and Small ribosomal subunit rRNA binding: CBR_g21848, CBR_g44333, CBR_g2871, CBR_g3979, CBR_g6495, CBR_g8145, CBR_g19308, CBR_g19640, CBR_g21235, CBR_g23086, CBR_g37184, CBR_g41367, CBR_g41408, CBR_g49054, CBR_g51380, CBR_g52135, CBR_g55230
Mixed, incl. rRNA binding, and Ribosomal protein L7/L12, C-terminal/adaptor protein ClpS-like: CBR_g2871, CBR_g3979, CBR_g19308, CBR_g21235, CBR_g23086, CBR_g37184, CBR_g41367, CBR_g41408, CBR_g49054, CBR_g51380, CBR_g52135, CBR_g55230
